Organism: Candidatus Hepatoplasma crinochetorum Av, genome GCF_000582535.1 (Mycoplasmota); 1 of 10 orthologous groups of one pathway present.

- MetK, S-adenosylmethionine synthetase (COG0192; EC 2.5.1.6): X271_RS02565 (WP_025208907.1, 328 aa)
  L-methionine + ATP + H2O = S-adenosyl-L-methionine + phosphate + diphosphate
Not found in this genome: ThrA (COG0460), MetA (COG1897), MetC (COG0626), MET2 (COG2021), MET17 (COG2873), MetE (COG0620), MetH1 (COG0646), MetH2 (COG1410), MetK2 (COG1812)

Pathway or system: Methionine biosynthesis.
